A KEGG organism pathway
Organism: Amycolatopsis roodepoortensis (Prokaryotes > Bacteria > Actinomycetota > Amycolatopsis)
The steps and any description are KEGG's general ones. This genome's genes are matched to them by orthology.

Interactions and regulation (reference wiring, genes placed by orthology)
Key: -> activation, -| inhibition, => induced expression, =| repressed expression, --- binding, -+- dissociation, ..> indirect effect, -/- lost interaction, ... state change.
bla group (bla, NQK81_05455 [penP], NQK81_39940 [penP], NQK81_44890 [penP]) -| beta-Lactam antibiotics
beta-Lactam antibiotics -| NQK81_10880 [ftsI]
beta-Lactam antibiotics -> NQK81_13935 [oppA] group (NQK81_13935 [oppA], NQK81_31180 [oppA], NQK81_31185 [oppB], NQK81_31190 [oppC], NQK81_31195 [oppD], NQK81_31200 [oppF]) (indirect effect)
NQK81_13935 [oppA] group -> NQK81_16220 [nagZ]/NQK81_22975 [nagZ]/NQK81_31300 [nagZ] (indirect effect)

Genes
NQK81_16220: glycoside hydrolase family 3 protein [K01207; EC 3.2.1.52]
NQK81_22975: glycoside hydrolase family 3 protein [K01207; EC 3.2.1.52]
NQK81_31300: glycoside hydrolase family 3 protein [K01207; EC 3.2.1.52]
NQK81_13935: ABC transporter substrate-binding protein [K15580]
NQK81_31180: ABC transporter substrate-binding protein [K15580]
NQK81_31185: ABC transporter permease [K15581]
NQK81_31190: ABC transporter permease [K15582]
NQK81_31195: ABC transporter ATP-binding protein [K15583]
NQK81_31200: dipeptide ABC transporter ATP-binding protein [K10823]
NQK81_05455: class A beta-lactamase-related serine hydrolase [K17836; EC 3.5.2.6]
bla (NQK81_05465): class A beta-lactamase [K17836; EC 3.5.2.6]
bla (NQK81_09240): class A beta-lactamase [K17836; EC 3.5.2.6]
NQK81_39940: class A beta-lactamase-related serine hydrolase [K17836; EC 3.5.2.6]
NQK81_44890: class A beta-lactamase-related serine hydrolase [K17836; EC 3.5.2.6]
NQK81_10880: penicillin-binding protein 2 [K03587; EC 3.4.16.4]

The pathway described above: beta-Lactam resistance - Amycolatopsis roodepoortensis
KEGG pathway aroo01501
Class: Human Diseases > Drug resistance: antimicrobial

The beta-lactam antibiotics are the most widely used group of antibiotics, which exert their effect by interfering with the structural crosslinking of peptidoglycans in bacterial cell walls. Over the past decades, a rapid increase in the number of beta-lactam-resistant clinical isolates is observed. Bacterial resistance to beta-lactam antibiotics can be achieved by any of the following strategies: producing inactivating enzymes called beta-lactamases, altering the beta-lactam targets of penicillin-binding proteins (PBPs), reducing transport of beta-lactams into the periplasmic space via changes in porins, and using the mechanisms for exclusion of beta-lactams by way of efflux pumps. Resistance may result from intrinsic properties of organisms, through gene mutations, and through plasmid- and transposon-specified genes.
